CDP-diacylglycerol biosynthesis in Corynebacterium phocae

Class: Phospholipid metabolism. Proteins placed by automatic annotation (unreviewed entries).

Sub-pathway: CDP-diacylglycerol from sn-glycerol 3-phosphate
Step 3 of 3: phosphatidate cytidylyltransferase (EC 2.7.7.41). Genes: CPHO_04800 (A0A1L7D6A2)
  a 1,2-diacyl-sn-glycero-3-phosphate + CTP + H(+) = a CDP-1,2-diacyl-sn-glycerol + diphosphate [RHEA:16229]
